MAPK signaling pathway - fly - Sinocyclocheilus rhinocerous
KEGG pathway srx04013
Organism: Sinocyclocheilus rhinocerous (Eukaryotes > Animals > Fishes > Cypriniformes)
The steps and any description are KEGG's general ones. This genome's genes are matched to them by orthology.
Class: Environmental Information Processing > Signal transduction

Interactions and regulation (reference wiring, genes placed by orthology)
- Key: -> activation, -| inhibition, => induced expression, =| repressed expression, --- binding, -+- dissociation, ..> indirect effect, -/- lost interaction, ... state change.
- 107708546 [EGFR] group (107708546 [EGFR], 107731792 [EGFR], 107732093 [EGFR], 107747514 [EGFR]) -> shc1/107723450 [SHC1]
- shc1/107723450 [SHC1] -> sos1 group (sos1, 107705364 [SOS], 107712562 [SOS], 107736529 [SOS])
- sos1 group -> kras group (kras, 107731060 [KRAS], 107742054 [KRAS], 107754174 [KRAS])
- kras group -> 107725591 [BRAF]/107757253 [BRAF]
- 107725591 [BRAF]/107757253 [BRAF] --- ywhabb group (ywhabb, 107708121 [YWHAB_Q_Z], 107714665 [YWHAB_Q_Z], 107721301 [YWHAB_Q_Z], 107723438 [YWHAB_Q_Z], 107723917 [YWHAB_Q_Z], 107733143 [YWHAB_Q_Z], 107738323 [YWHAB_Q_Z], 107739648 [YWHAB_Q_Z], 107748366 [YWHAB_Q_Z], 107752793 [YWHAB_Q_Z], 107756586 [YWHAB_Q_Z])
- 107725591 [BRAF]/107757253 [BRAF] phosphorylates map2k1
- map2k1 phosphorylates mapk3 group (mapk3, 107729189 [ERK], 107741490 [ERK], 107755839 [ERK])
- mapk3 group -| 107717431 [CIC] group (107717431 [CIC], 107724155 [CIC], 107752539 [CIC], 107753834 [CIC]); tle3a group (tle3a, 107708208 [GRO], 107719559 [GRO], 107719561 [GRO], 107729670 [GRO], 107729686 [GRO], 107740439 [GRO], 107755017 [GRO]); etv7 group (etv7, 107707376 [ETV6_7], 107728756 [ETV6_7], 107758141 [ETV6_7]) (phosphorylation)
- mapk3 group phosphorylates ets1/107709548 [ETS1]
- ets1/107709548 [ETS1] => 107730404 [PROX1] group (107730404 [PROX1], 107731523 [PROX1], 107733138 [PROX1], 107752784 [PROX1])
- tle3a group =| nr2e1/107726424 [NR2E1]
- 107717431 [CIC] group =| nr2e1/107726424 [NR2E1]
- etv7 group =| 107730404 [PROX1] group
- rasa1a group (rasa1a, rasa1b, 107741680 [RASA1], 107753180 [RASA1]) -| kras group
- 107723724 [ROS1] -> 107719324 [GRB2] group (107719324 [GRB2], 107723603 [GRB2], 107728184 [GRB2], 107733915 [GRB2]); 107706767 [PTPN11] group (107706767 [PTPN11], 107712100 [PTPN11], 107716115 [PTPN11], 107737552 [PTPN11])
- 107719324 [GRB2] group -> sos1 group
- 107706767 [PTPN11] group -> 107719324 [GRB2] group
- rasa3 -| kras group
- ppp2cb group (ppp2cb, ppp2cab, 107728270 [PPP2C], 107749735 [PPP2C], 107750370 [PPP2C], 107758729 [PPP2C]) dephosphorylates ksr2/107726720 [KSR2] and 107725591 [BRAF]/107757253 [BRAF]
- ksr2/107726720 [KSR2] --- ywhabb group
- 107705276 [CNKSR2] group (107705276 [CNKSR2], 107715253 [CNKSR2], 107721875 [CNKSR2], 107741180 [CNKSR2], 107756121 [CNKSR2], 107756552 [CNKSR2]) -> 107725591 [BRAF]/107757253 [BRAF]
- ipo7/107730064 [IPO7] -> mapk3 group
- xpo1b group (xpo1b, 107729732 [XPO1], 107744605 [XPO1], 107746076 [XPO1]) -| etv7 group
- siah1/107742888 [SIAH1] --- 107718892 [TBL1]
- siah1/107742888 [SIAH1] -> ube2d1b group (ube2d1b, ube2d4, ube2d2, 107717106 [UBE2D], 107718494 [UBE2D], 107733527 [UBE2D], 107733771 [UBE2D], 107746458 [UBE2D], 107747547 [UBE2D], 107747792 [UBE2D], 107749768 [UBE2D], 107750337 [UBE2D])
- frk group (frk, 107710898 [FRK], 107717241 [FRK], 107734284 [FRK]) phosphorylates dok2l/dok2/107705071 [DOK2]
- 107738191 [SRC]/107754892 [SRC] phosphorylates dok2l/dok2/107705071 [DOK2]
- rreb1 group (rreb1, 107713689 [RREB1], 107718094 [RREB1], 107722578 [RREB1]) -| june group (june, 107712863 [JUN], 107735627 [JUN], 107739852 [JUN])
- june group => bmp4/107752724 [BMP4]; pfn2b group (pfn2b, pfn1, 107709363 [PFN], 107720393 [PFN], 107727512 [PFN]); 107710641 [DUSP10]/107739190 [DUSP10]
- 107710641 [DUSP10]/107739190 [DUSP10] -| mapk8a group (mapk8a, mapk9, 107709004 [JNK], 107719076 [JNK], 107720002 [JNK], 107749009 [JNK], 107749917 [JNK]) (dephosphorylation)
- mapk8a group phosphorylates june group
- mapk8a group -| etv7 group (phosphorylation)
- etv7 group =| bmp4/107752724 [BMP4]; pfn2b group; 107710641 [DUSP10]/107739190 [DUSP10]
- 107729213 [RAC1] group (107729213 [RAC1], 107736604 [RAC1], 107745654 [RAC1], 107752410 [RAC1]) -> tnika group (tnika, 107721871 [TNIK], 107725857 [TNIK], 107732509 [TNIK]); map3k9
- tnika group phosphorylates map3k9 and 107737344 [MAP3K7]/107755269 [MAP3K7]
- tnika group --- traf6/107730254 [TRAF6]
- traf6/107730254 [TRAF6] --- 107737344 [MAP3K7]/107755269 [MAP3K7]
- 107737344 [MAP3K7]/107755269 [MAP3K7] phosphorylates 107712243 [MAP2K7]/107718577 [MAP2K7] and map2k4b/map2k4a/107750163 [MAP2K4]
- map2k4b/map2k4a/107750163 [MAP2K4] phosphorylates mapk8a group
- 107712243 [MAP2K7]/107718577 [MAP2K7] phosphorylates mapk8a group
- map3k9 phosphorylates 107712243 [MAP2K7]/107718577 [MAP2K7]
- 107733761 [PPM1B] group (107733761 [PPM1B], 107739221 [PPM1B], 107747533 [PPM1B], 107749348 [PPM1B]) -| map3k9; 107737344 [MAP3K7]/107755269 [MAP3K7] (dephosphorylation)
- strn group (strn, 107719504 [STRN1_3_4], 107728163 [STRN1_3_4], 107733098 [STRN1_3_4], 107740073 [STRN1_3_4], 107752278 [STRN1_3_4]) --- mapk8a group; 107712243 [MAP2K7]/107718577 [MAP2K7]; june group
- cyld group (cyld, 107717142 [CYLD], 107731632 [CYLD], 107750229 [CYLD]) -> traf6/107730254 [TRAF6]
- tab2/107708311 [MAP3K7IP2] --- traf6/107730254 [TRAF6]; 107737344 [MAP3K7]/107755269 [MAP3K7]
- bmp4/107752724 [BMP4] -> bmpr1bb group (bmpr1bb, 107725167 [BMPR1B], 107725174 [BMPR1B], 107749366 [BMPR1B])
- bmpr1bb group ..> mapk14b group (mapk14b, mapk14a, mapk12a, 107705698 [P38], 107710134 [P38], 107710136 [P38], 107725303 [P38], 107725929 [P38], 107727002 [P38], 107730918 [P38], 107734522 [P38], 107745732 [P38], 107751017 [P38])
- mapk14b group phosphorylates atf2/107742976 [ATF2] and 107715212 [MEF2A]/107715609 [MEF2A]
- mapk14b group => 107730353 [TBX2] group (107730353 [TBX2], 107743645 [TBX2], 107751256 [TBX2], 107757046 [TBX2]) (indirect effect)
- atf2/107742976 [ATF2] => duox/107712499 [DUOX]
- 107715212 [MEF2A]/107715609 [MEF2A] => sod2/107732630 [SOD2]

Genes
- 107709548: protein C-ets-1-like [K02678]
- ets1 (107725064): protein c-ets-1-B-like isoform X1 [K02678]
- 107705364: son of sevenless homolog 2-like [K03099]
- 107712562: son of sevenless homolog 1-like [K03099]
- sos1 (107727064): LOW QUALITY PROTEIN: son of sevenless homolog 1 [K03099]
- 107736529: son of sevenless homolog 2-like [K03099]
- traf6 (107707871): TNF receptor-associated factor 6 [K03175; EC 2.3.2.27]
- 107730254: TNF receptor-associated factor 6-like [K03175; EC 2.3.2.27]
- 107707376: transcription factor ETV7-like [K03211]
- 107728756: transcription factor ETV6-like [K03211]
- etv7 (107746509): transcription factor ETV7-like [K03211]
- 107758141: transcription factor ETV6-like [K03211]
- rasa1a (107720192): ras GTPase-activating protein 1-like [K04352]
- 107741680: ras GTPase-activating protein 1-like [K04352]
- 107753180: ras GTPase-activating protein 1-like isoform X1 [K04352]
- rasa1b (107758634): ras GTPase-activating protein 1-like [K04352]
- 107708546: epidermal growth factor receptor-like isoform X1 [K04361; EC 2.7.10.1]
- 107731792: epidermal growth factor receptor-like [K04361; EC 2.7.10.1]
- 107732093: melanoma receptor tyrosine-protein kinase-like isoform X1 [K04361; EC 2.7.10.1]
- 107747514: epidermal growth factor receptor-like isoform X1 [K04361; EC 2.7.10.1]
- 107719324: growth factor receptor-bound protein 2 [K04364]
- 107723603: growth factor receptor-bound protein 2-like [K04364]
- 107728184: growth factor receptor-bound protein 2-like [K04364]
- 107733915: growth factor receptor-bound protein 2-like [K04364]
- 107725591: serine/threonine-protein kinase B-raf-like isoform X1 [K04365; EC 2.7.11.1]
- 107757253: serine/threonine-protein kinase B-raf isoform X1 [K04365; EC 2.7.11.1]
- map2k1 (107738719): dual specificity mitogen-activated protein kinase kinase 1 [K04368; EC 2.7.12.2]
- 107729189: mitogen-activated protein kinase 3-like [K04371; EC 2.7.11.24]
- 107741490: mitogen-activated protein kinase 1 [K04371; EC 2.7.11.24]
- mapk3 (107755584): mitogen-activated protein kinase 1-like [K04371; EC 2.7.11.24]
- 107755839: mitogen-activated protein kinase 1 [K04371; EC 2.7.11.24]
- ppp2cb (107715865): serine/threonine-protein phosphatase 2A catalytic subunit beta isoform [K04382; EC 3.1.3.16]
- 107728270: serine/threonine-protein phosphatase 2A catalytic subunit alpha isoform-like [K04382; EC 3.1.3.16]
- ppp2cab (107742438): serine/threonine-protein phosphatase 2A catalytic subunit alpha isoform [K04382; EC 3.1.3.16]
- 107749735: serine/threonine-protein phosphatase 2A catalytic subunit alpha isoform-like [K04382; EC 3.1.3.16]
- 107750370: serine/threonine-protein phosphatase 2A catalytic subunit alpha isoform-like [K04382; EC 3.1.3.16]
- 107758729: serine/threonine-protein phosphatase 2A catalytic subunit beta isoform-like [K04382; EC 3.1.3.16]
- 107729213: ras-related C3 botulinum toxin substrate 1 [K04392]
- 107736604: ras-related C3 botulinum toxin substrate 1-like [K04392]
- 107745654: ras-related C3 botulinum toxin substrate 1-like [K04392]
- 107752410: ras-related C3 botulinum toxin substrate 1-like [K04392]
- 107708311: TGF-beta-activated kinase 1 and MAP3K7-binding protein 2-like [K04404]
- tab2 (107739913): TGF-beta-activated kinase 1 and MAP3K7-binding protein 2 isoform X1 [K04404]
- map3k9 (107705427): mitogen-activated protein kinase kinase kinase 9-like [K04417; EC 2.7.11.25]
- 107705646: mitogen-activated protein kinase kinase kinase 5-like isoform X1 [K04426; EC 2.7.11.25]
- map3k5 (107740525): LOW QUALITY PROTEIN: mitogen-activated protein kinase kinase kinase 5 [K04426; EC 2.7.11.25]
- 107755537: mitogen-activated protein kinase kinase kinase 5-like isoform X1 [K04426; EC 2.7.11.25]
- 107737344: mitogen-activated protein kinase kinase kinase 7-like isoform X1 [K04427; EC 2.7.11.25]
- 107755269: mitogen-activated protein kinase kinase kinase 7-like [K04427; EC 2.7.11.25]
- 107705416: mitogen-activated protein kinase kinase kinase 4-like isoform X1 [K04428; EC 2.7.11.25]
- 107739870: mitogen-activated protein kinase kinase kinase 4-like isoform X1 [K04428; EC 2.7.11.25]
- map2k4b (107719678): dual specificity mitogen-activated protein kinase kinase 4-like isoform X1 [K04430; EC 2.7.12.2]
- 107750163: dual specificity mitogen-activated protein kinase kinase 4-like [K04430; EC 2.7.12.2]
- map2k4a (107756562): dual specificity mitogen-activated protein kinase kinase 4 isoform X1 [K04430; EC 2.7.12.2]
- 107712243: dual specificity mitogen-activated protein kinase kinase 7-like isoform X1 [K04431; EC 2.7.12.2]
- 107718577: dual specificity mitogen-activated protein kinase kinase 7-like isoform X1 [K04431; EC 2.7.12.2]
- mapk8a (107707207): mitogen-activated protein kinase 8B isoform X1 [K04440; EC 2.7.11.24]
- 107709004: mitogen-activated protein kinase 8-like isoform X1 [K04440; EC 2.7.11.24]
- 107719076: mitogen-activated protein kinase 10 isoform X1 [K04440; EC 2.7.11.24]
- 107720002: mitogen-activated protein kinase 8 isoform X1 [K04440; EC 2.7.11.24]
- 107749009: mitogen-activated protein kinase 10-like isoform X1 [K04440; EC 2.7.11.24]
- 107749917: mitogen-activated protein kinase 9-like [K04440; EC 2.7.11.24]
- mapk9 (107756804): mitogen-activated protein kinase 9-like isoform X1 [K04440; EC 2.7.11.24]
- 107705698: mitogen-activated protein kinase 14A-like isoform X1 [K04441; EC 2.7.11.24]
- 107710134: mitogen-activated protein kinase 11-like [K04441; EC 2.7.11.24]
- 107710136: mitogen-activated protein kinase 12-like [K04441; EC 2.7.11.24]
- mapk14b (107714506): mitogen-activated protein kinase 14B isoform X1 [K04441; EC 2.7.11.24]
- 107725303: mitogen-activated protein kinase 13-like [K04441; EC 2.7.11.24]
- 107725929: mitogen-activated protein kinase 11 isoform X1 [K04441; EC 2.7.11.24]
- 107727002: mitogen-activated protein kinase 12-like [K04441; EC 2.7.11.24]
- 107730918: mitogen-activated protein kinase 12-like [K04441; EC 2.7.11.24]
- mapk14a (107731233): mitogen-activated protein kinase 14A isoform X1 [K04441; EC 2.7.11.24]
- 107734522: mitogen-activated protein kinase 13-like [K04441; EC 2.7.11.24]
- 107745732: mitogen-activated protein kinase 14A-like isoform X1 [K04441; EC 2.7.11.24]
- mapk12a (107749284): mitogen-activated protein kinase 12 [K04441; EC 2.7.11.24]
- 107751017: mitogen-activated protein kinase 14B-like [K04441; EC 2.7.11.24]
- 107712863: transcription factor AP-1-like [K04448]
- june (107721038): transcription factor AP-1-like isoform X1 [K04448]
- 107735627: transcription factor AP-1-like [K04448]
- 107739852: transcription factor AP-1-like [K04448]
- atf2 (107739459): cyclic AMP-dependent transcription factor ATF-2-like isoform X1 [K04450]
- 107742976: cyclic AMP-dependent transcription factor ATF-2-like [K04450]
- 107733761: protein phosphatase 1B-like [K04461; EC 3.1.3.16]
- 107739221: protein phosphatase 1B-like isoform X1 [K04461; EC 3.1.3.16]
- 107747533: protein phosphatase 1B-like [K04461; EC 3.1.3.16]
- 107749348: protein phosphatase 1B-like isoform X1 [K04461; EC 3.1.3.16]
- 107708208: protein groucho-2-like [K04497]
- 107719559: transducin-like enhancer protein 4 [K04497]
- 107719561: transducin-like enhancer protein 1 [K04497]
- 107729670: transducin-like enhancer protein 4 [K04497]
- 107729686: transducin-like enhancer protein 1 isoform X1 [K04497]
- tle3a (107738704): protein groucho-2 isoform X1 [K04497]
- 107740439: transducin-like enhancer protein 3 [K04497]
- 107755017: protein groucho-1-like [K04497]
- siah1 (107738737): E3 ubiquitin-protein ligase Siah1 [K04506; EC 2.3.2.27]
- 107742888: E3 ubiquitin-protein ligase Siah1-like [K04506; EC 2.3.2.27]
- 107718892: F-box-like/WD repeat-containing protein TBL1XR1 isoform X1 [K04508]
- sod2 (107726487): superoxide dismutase [Mn], mitochondrial isoform X1 [K04564; EC 1.15.1.1]
- 107732630: superoxide dismutase [Mn], mitochondrial-like [K04564; EC 1.15.1.1]
- bmp4 (107723271): bone morphogenetic protein 4-like [K04662]
- 107752724: bone morphogenetic protein 4-like [K04662]
- 107723724: proto-oncogene tyrosine-protein kinase ROS-like [K05088; EC 2.7.10.1]
- 107738191: proto-oncogene tyrosine-protein kinase Src [K05704; EC 2.7.10.2]
- 107754892: proto-oncogene tyrosine-protein kinase Src-like isoform X1 [K05704; EC 2.7.10.2]
- 107709363: profilin-2-like isoform X1 [K05759]
- 107720393: profilin-2-like [K05759]
- 107727512: profilin-2-like isoform X1 [K05759]
- pfn2b (107732674): profilin-2-like isoform X1 [K05759]
- pfn1 (107737944): profilin-1-like [K05759]
- shc1 (107714692): SHC-transforming protein 1-like isoform X1 [K06279]
- 107723450: SHC-transforming protein 1-like [K06279]
- ube2d1b (107708927): ubiquitin-conjugating enzyme E2 D4-like [K06689; EC 2.3.2.23]
- 107717106: ubiquitin-conjugating enzyme E2 D4-like [K06689; EC 2.3.2.23]
- 107718494: ubiquitin-conjugating enzyme E2 D2 [K06689; EC 2.3.2.23]
- ube2d4 (107721096): ubiquitin-conjugating enzyme E2 D4 [K06689; EC 2.3.2.23]
- 107733527: ubiquitin-conjugating enzyme E2 D4-like [K06689; EC 2.3.2.23]
- 107733771: ubiquitin-conjugating enzyme E2 D2-like isoform X1 [K06689; EC 2.3.2.23]
- 107746458: ubiquitin-conjugating enzyme E2 D4-like [K06689; EC 2.3.2.23]
- 107747547: ubiquitin-conjugating enzyme E2 D2-like isoform X1 [K06689; EC 2.3.2.23]
- 107747792: ubiquitin-conjugating enzyme E2 D4 [K06689; EC 2.3.2.23]
- 107749768: ubiquitin-conjugating enzyme E2 D2-like isoform X1 [K06689; EC 2.3.2.23]
- 107750337: ubiquitin-conjugating enzyme E2 D2-like [K06689; EC 2.3.2.23]
- ube2d2 (107758532): ubiquitin-conjugating enzyme E2 D2 [K06689; EC 2.3.2.23]
- 107706767: tyrosine-protein phosphatase non-receptor type 11-like [K07293; EC 3.1.3.48]
- 107712100: tyrosine-protein phosphatase non-receptor type 11 [K07293; EC 3.1.3.48]
- 107716115: tyrosine-protein phosphatase non-receptor type 11-like isoform X1 [K07293; EC 3.1.3.48]
- 107737552: tyrosine-protein phosphatase non-receptor type 11-like isoform X1 [K07293; EC 3.1.3.48]
- 107731060: GTPase HRas-like [K07827]
- 107742054: ras-like protein isoform X1 [K07827]
- 107754174: GTPase HRas-like [K07827]
- kras (107758760): ras-like protein isoform X1 [K07827]
- 107726424: nuclear receptor subfamily 2 group E member 1-like [K08545]
- nr2e1 (107726614): nuclear receptor subfamily 2 group E member 1 [K08545]
- 107717142: ubiquitin carboxyl-terminal hydrolase CYLD-like [K08601; EC 3.4.19.12]
- 107731632: ubiquitin carboxyl-terminal hydrolase CYLD-like [K08601; EC 3.4.19.12]
- cyld (107742771): ubiquitin carboxyl-terminal hydrolase CYLD [K08601; EC 3.4.19.12]
- 107750229: ubiquitin carboxyl-terminal hydrolase CYLD-like [K08601; EC 3.4.19.12]
- 107721871: traf2 and NCK-interacting protein kinase-like isoform X1 [K08840; EC 2.7.11.1]
- tnika (107722539): TRAF2 and NCK-interacting protein kinase-like isoform X1 [K08840; EC 2.7.11.1]
- 107725857: TRAF2 and NCK-interacting protein kinase-like [K08840; EC 2.7.11.1]
- 107732509: TRAF2 and NCK-interacting protein kinase-like [K08840; EC 2.7.11.1]
- 107710898: tyrosine-protein kinase FRK-like [K08892; EC 2.7.10.2]
- 107717241: tyrosine-protein kinase Src42A-like [K08892; EC 2.7.10.2]
- 107734284: tyrosine-protein kinase SRK2-like [K08892; EC 2.7.10.2]
- frk (107750398): tyrosine-protein kinase FRK [K08892; EC 2.7.10.2]
- 107715212: myocyte-specific enhancer factor 2A-like isoform X1 [K09260]
- 107715609: myocyte-specific enhancer factor 2A-like isoform X1 [K09260]
- 107730353: T-box transcription factor TBX2b-like isoform X1 [K10176]
- 107743645: T-box transcription factor TBX2b-like [K10176]
- 107751256: T-box transcription factor TBX2b-like [K10176]
- 107757046: T-box transcription factor TBX2b [K10176]
- rasa3 (107748330): Ras GTPase-activating protein 3 [K12380]
- 107712499: dual oxidase 1-like [K13411; EC 1.6.3.1, 1.11.1.-]
- duox (107739096): dual oxidase 1-like [K13411; EC 1.6.3.1, 1.11.1.-]
- 107725167: bone morphogenetic protein receptor type-1B-like [K13578; EC 2.7.11.30]
- 107725174: bone morphogenetic protein receptor type-1B-like [K13578; EC 2.7.11.30]
- bmpr1bb (107741362): LOW QUALITY PROTEIN: bone morphogenetic protein receptor type-1B-like [K13578; EC 2.7.11.30]
- 107749366: bone morphogenetic protein receptor type-1B-like [K13578; EC 2.7.11.30]
- xpo1b (107715966): exportin-1 isoform X1 [K14290]
- 107729732: exportin-1-like [K14290]
- 107744605: exportin-1-like [K14290]
- 107746076: exportin-1-like [K14290]
- 107708121: 14-3-3 protein beta/alpha-A [K16197]
- 107714665: 14-3-3 protein zeta/delta-like [K16197]
- 107721301: 14-3-3 protein beta/alpha-1-like [K16197]
- 107723438: 14-3-3 protein beta/alpha-A-like [K16197]
- 107723917: 14-3-3 protein beta/alpha-A-like [K16197]
- 107733143: 14-3-3 protein zeta/delta-like [K16197]
- 107738323: 14-3-3 protein zeta-like [K16197]
- 107739648: 14-3-3 protein beta/alpha-A-like [K16197]
- 107748366: 14-3-3 protein zeta-like [K16197]
- 107752793: 14-3-3 protein zeta/delta-like [K16197]
- 107756586: 14-3-3 protein beta/alpha-A-like [K16197]
- ywhabb (107756849): 14-3-3 protein beta/alpha-B isoform X1 [K16197]
- 107705276: connector enhancer of kinase suppressor of ras 2-like isoform X1 [K17536]
- 107715253: connector enhancer of kinase suppressor of ras 2-like [K17536]
- 107721875: connector enhancer of kinase suppressor of ras 2-like isoform X1 [K17536]
- 107741180: connector enhancer of kinase suppressor of ras 2-like [K17536]
- 107756121: connector enhancer of kinase suppressor of ras 2-like isoform X1 [K17536]
- 107756552: connector enhancer of kinase suppressor of ras 2-like [K17536]
- strn (107713228): striatin-like [K17608]
- 107719504: striatin-3-like [K17608]
- 107728163: striatin-4-like isoform X1 [K17608]
- 107733098: striatin-3-like [K17608]
- 107740073: striatin-like [K17608]
- 107752278: striatin-4-like [K17608]
- 107726720: kinase suppressor of Ras 2-like [K18529; EC 2.7.11.1]
- ksr2 (107755830): kinase suppressor of Ras 2 isoform X1 [K18529; EC 2.7.11.1]
- 107713689: ras-responsive element-binding protein 1-like isoform X1 [K20210]
- 107718094: ras-responsive element-binding protein 1-like [K20210]
- 107722578: ras-responsive element-binding protein 1-like [K20210]
- rreb1 (107729919): ras-responsive element-binding protein 1 [K20210]
- 107730404: prospero homeobox protein 1-like [K20211]
- 107731523: prospero homeobox protein 1-like [K20211]
- 107733138: prospero homeobox protein 1-like [K20211]
- 107752784: prospero homeobox protein 1-like [K20211]
- 107710641: dual specificity protein phosphatase 10-like [K20216; EC 3.1.3.16, 3.1.3.48]
- 107739190: dual specificity protein phosphatase 10-like [K20216; EC 3.1.3.16, 3.1.3.48]
- ipo7 (107727080): importin-7 [K20223]
- 107730064: importin-7-like [K20223]
- 107717431: protein capicua homolog isoform X1 [K20225]
- 107724155: protein capicua homolog [K20225]
- 107752539: protein capicua homolog [K20225]
- 107753834: protein capicua homolog [K20225]
- 107705071: uncharacterized protein LOC107705071 [K20234]
- dok2l (107730414): docking protein 3-like [K20234]
- dok2 (107748115): docking protein 2-like [K20234]
